Biosynthesis of various plant secondary metabolites - Propioniciclava soli
KEGG pathway psoi00999
Organism: Propioniciclava soli (Prokaryotes > Bacteria > Actinomycetota > Propioniciclava)
Projected from a reference pathway through KEGG orthologs, so not all of it need apply to this organism.
Only part of this genome's gene assignments is listed here.
Class: Metabolism > Biosynthesis of other secondary metabolites

[Reactions]
L-Methionine => S-Adenosyl-L-methionine. Orthophosphate + Diphosphate + S-Adenosyl-L-methionine <=> ATP + L-Methionine + H2O (R00177, EC 2.5.1.6). Catalysed by S-adenosylmethionine synthetase: metK (PCC79_08150), metK (PCC79_08860).
cis-beta-D-Glucosyl-2-hydroxycinnamate => cis-2-Hydroxycinnamate. cis-beta-D-Glucosyl-2-hydroxycinnamate + H2O <=> cis-2-Hydroxycinnamate + D-Glucose (R04998, EC 3.2.1.21). Catalysed by beta-glucosidase: PCC79_00685; beta-glucosidase: PCC79_00655, PCC79_01125, PCC79_11675.
